Pathway: Integrated stress response (ISR) signaling pathway - Psychroserpens ponticola
KEGG pathway ppon04156
Organism: Psychroserpens ponticola (Prokaryotes > Bacteria > Bacteroidota > Psychroserpens)
Genes are placed on KEGG's reference pathway by orthology. The organism may not use every step.
Class: Cellular Processes > Cell growth and death

[Genes]
- htpG (MUN68_012870): molecular chaperone HtpG [K04079]
- MUN68_002065: tRNA-Met [K14230]
- MUN68_010825: tRNA-Met [K14230]
- MUN68_016825: tRNA-Ile [K14230]
- dnaK (MUN68_010045): molecular chaperone DnaK [K04043]
- groL (MUN68_001940): chaperonin GroEL [K04077; EC 5.6.1.7]
